Cell cycle organisation > organelle division > plastid division > peptidoglycan system
Brassica rapa, MapMan bin assignment (PLAZA 5.0)

Identifier: 13.6.1.8
Parent bin: Cell cycle organisation > organelle division > plastid division
Child terms with annotated genes: Cell cycle organisation > organelle division > plastid division > peptidoglycan system > UDP-N-acetylmuramic acid pentapeptide formation (3); Cell cycle organisation > organelle division > plastid division > peptidoglycan system > GlcNAc:UDP-N-acetylmuramic acid pentapeptide-PP-undecaprenol formation (2)

Cell cycle organisation > organelle division > plastid division > peptidoglycan system > UDP-N-acetylmuramic acid pentapeptide formation (3):
BraA01t03093Z, BraA03t12806Z, BraA09t37033Z

Cell cycle organisation > organelle division > plastid division > peptidoglycan system > GlcNAc:UDP-N-acetylmuramic acid pentapeptide-PP-undecaprenol formation (2):
BraA07t31509Z, BraA03t14200Z
